UDP-N-acetyl-alpha-D-glucosamine biosynthesis in Inconstantimicrobium porci

Class: Nucleotide-sugar biosynthesis. Proteins placed by automatic annotation (unreviewed entries).

Sub-pathway: UDP-N-acetyl-alpha-D-glucosamine from N-acetyl-alpha-D-glucosamine 1-phosphate
Step 1 of 1: UDP-N-acetylglucosamine diphosphorylase (EC 2.7.7.23); glucosamine-1-phosphate N-acetyltransferase (EC 2.3.1.157). Genes: glmU (FYJ33_05050, A0A7X2MXB5)
  N-acetyl-alpha-D-glucosamine 1-phosphate + UTP + H(+) = UDP-N-acetyl-alpha-D-glucosamine + diphosphate [RHEA:13509]
  alpha-D-glucosamine 1-phosphate + acetyl-CoA = N-acetyl-alpha-D-glucosamine 1-phosphate + CoA + H(+) [RHEA:13725]
